One subsystem of EMBL GEMs Bacillus cellulosilyticus DSM 2522, a genome-scale metabolic model of Bacillus cellulosilyticus DSM 2522: 64 reactions and 36 genes.
The model file names no subsystems; reactions are grouped by the subsystem or pathway that their identifiers have in BiGG, VMH, KEGG or MetaCyc, so a group may be only a fragment of its pathway.

1. 2-Acyl-sn-glycero-3-phosphatidate (n-C16:1) transporter via facilitated diffusion (periplasm)
   2-hexadec-9-enoyl-sn-glycerol 3-phosphate [periplasm] => 2-hexadec-9-enoyl-sn-glycerol 3-phosphate [cytosol]

2. 2-Acyl-sn-glycero-3-phosphoethanolamine (n-C12:0) transporter via facilitated diffusion (periplasm)
   2-Acyl-sn-glycero-3-phosphoethanolamine (n-C12:0) [periplasm] => 2-Acyl-sn-glycero-3-phosphoethanolamine (n-C12:0) [cytosol]

3. 2-Acyl-sn-glycero-3-phosphoethanolamine (n-C14:0) transporter via facilitated diffusion (periplasm)
   2-Acyl-sn-glycero-3-phosphoethanolamine (n-C14:0) [periplasm] => 2-Acyl-sn-glycero-3-phosphoethanolamine (n-C14:0) [cytosol]

4. 2-Acyl-sn-glycero-3-phosphoethanolamine (n-C14:1) transporter via facilitated diffusion (periplasm)
   2-Acyl-sn-glycero-3-phosphoethanolamine (n-C14:1) [periplasm] => 2-Acyl-sn-glycero-3-phosphoethanolamine (n-C14:1) [cytosol]

5. 2-Acyl-sn-glycero-3-phosphoethanolamine (n-C16:0) transporter via facilitated diffusion (periplasm)
   2-Acyl-sn-glycero-3-phosphoethanolamine (n-C16:0) [periplasm] => 2-Acyl-sn-glycero-3-phosphoethanolamine (n-C16:0) [cytosol]

6. 2-Acyl-sn-glycero-3-phosphoethanolamine (n-C18:0) transporter via facilitated diffusion (periplasm)
   2-Acyl-sn-glycero-3-phosphoethanolamine (n-C18:0) [periplasm] => 2-Acyl-sn-glycero-3-phosphoethanolamine (n-C18:0) [cytosol]

7. 2-Acyl-sn-glycero-3-phosphoethanolamine (n-C18:1) transporter via facilitated diffusion (periplasm)
   2-Acyl-sn-glycero-3-phosphoethanolamine (n-C18:1) [periplasm] => 2-Acyl-sn-glycero-3-phosphoethanolamine (n-C18:1) [cytosol]

8. 2-Acyl-sn-glycero-3-phosphoglycerol (n-C14:1) transporter via facilitated diffusion (periplasm)
   2-Acyl-sn-glycero-3-phosphoglycerol (n-C14:1) [periplasm] => 2-Acyl-sn-glycero-3-phosphoglycerol (n-C14:1) [cytosol]

9. 2DHGLCNkt tpp
   H+ [periplasm] + 2-Dehydro-D-gluconate [periplasm] => H+ [cytosol] + 2-Dehydro-D-gluconate [cytosol]

10. 3OXOADPt LPAREN pp RPAREN
   H+ [periplasm] + 3-Oxoadipate [periplasm] <=> H+ [cytosol] + 3-Oxoadipate [cytosol]

11. 4-hydroxybenzoaldehyde transport in via proton symport  (periplasm)
   H+ [periplasm] + 4-Hydroxybenzaldehyde [periplasm] => H+ [cytosol] + 4-Hydroxybenzaldehyde [cytosol]

12. 4 hydroxyphenylacetate transport in via proton symport periplasm
   H+ [periplasm] + 4-Hydroxyphenylacetate [periplasm] => H+ [cytosol] + 4-Hydroxyphenylacetate [cytosol]
   Genes: WP_013490269.1

13. D-alanyl-D-alanine (DalaDala) transport via ABC system (periplasm)
   ATP [cytosol] + H2O [cytosol] + D-Alanyl-D-alanine [periplasm] => ADP [cytosol] + D-Alanyl-D-alanine [cytosol] + H+ [cytosol] + Phosphate [cytosol]
   Genes: WP_013486653.1 and WP_013486654.1 and WP_013486655.1 and WP_013486750.1 and WP_041808488.1

14. L-ascorbate transport via PEP:Pyr PTS (periplasm)
   Phosphoenolpyruvate [cytosol] + L-Ascorbate [periplasm] => L-ascorbate-6-phosphate [cytosol] + Pyruvate [cytosol]

15. L-aspartate transport in via proton symport (periplasm)
   L-Aspartate [periplasm] + H+ [periplasm] => L-Aspartate [cytosol] + H+ [cytosol]
   Genes: WP_013488872.1

16. Butanol transport via proton symport (periplasm)
   H+ [periplasm] + Butanol [periplasm] <=> H+ [cytosol] + Butanol [cytosol]

17. Butyrate transport via sodium symport (periplasm)
   Butyrate (n-C4:0) [periplasm] + Sodium [periplasm] => Butyrate (n-C4:0) [cytosol] + Sodium [cytosol]

18. Benzaldehyde transport in via proton symport (periplasm)
   H+ [periplasm] + Benzaldehyde [periplasm] => H+ [cytosol] + Benzaldehyde [cytosol]

19. Cellobiose transport via PEPPyr PTS
   Phosphoenolpyruvate [cytosol] + Cellobiose [extracellular space] => Pyruvate [cytosol] + 6pgg c [cytosol]
   Genes: WP_013489724.1 and WP_013489725.1 and WP_013490388.1

20. L-Cysteinylglycine (Cys-Gly) transport via ABC system (periplasm)
   ATP [cytosol] + H2O [cytosol] + Cys-Gly [periplasm] => ADP [cytosol] + Cys-Gly [cytosol] + H+ [cytosol] + Phosphate [cytosol]
   Genes: WP_013486653.1 and WP_013486654.1 and WP_013486655.1 and WP_013486750.1 and WP_041808488.1

21. CO2 transporter via diffusion (periplasm)
   CO2 [periplasm] <=> CO2 [cytosol]
   Genes: none (spontaneous)

22. Cytosine transport in via proton symport (periplasm)
   Cytosine [periplasm] + H+ [periplasm] => Cytosine [cytosol] + H+ [cytosol]
   Genes: WP_013487701.1

23. D-alanine transport in via proton symport (periplasm)
   D-Alanine [periplasm] + H+ [periplasm] => D-Alanine [cytosol] + H+ [cytosol]
   Genes: WP_013488623.1

24. D-arabinose transport via proton antiport (periplasm)
   H+ [periplasm] + D Arabinose [cytosol] => H+ [cytosol] + D Arabinose [periplasm]
   Genes: WP_013489846.1

25. Ethanol reversible transport via diffusion (periplasm)
   Ethanol [periplasm] <=> Ethanol [cytosol]
   Genes: none (spontaneous)

26. Fatty-acid--CoA ligase (isovalerate transport via vectoral Co-A coupling)
   ATP [cytosol] + Coenzyme A [cytosol] + H+ [periplasm] + 3-Methylbutanoic acid [periplasm] => AMP [cytosol] + H+ [cytosol] + Diphosphate [cytosol] + Isovaleryl-CoA [cytosol]

27. Enterochelin transport (secretion)
   Enterochelin [cytosol] + H+ [periplasm] => H+ [cytosol] + Enterochelin [periplasm]
   Genes: WP_013487444.1

28. Sn-glycerol-3-phosphocholine transport via ABC system (periplasm)
   ATP [cytosol] + H2O [cytosol] + Sn-Glycero-3-phosphocholine [periplasm] => ADP [cytosol] + Sn-Glycero-3-phosphocholine [cytosol] + H+ [cytosol] + Phosphate [cytosol]

29. L-galactonate transport via proton symport (periplasm)
   L-Galactonate [periplasm] + H+ [periplasm] => L-Galactonate [cytosol] + H+ [cytosol]
   Genes: WP_013487090.1

30. L-glutamate transport via proton symport, reversible (periplasm)
   L-Glutamate [periplasm] + H+ [periplasm] <=> L-Glutamate [cytosol] + H+ [cytosol]
   Genes: WP_013488872.1

31. 4-aminobutyrate/glutamate antiport (periplasm)
   4-Aminobutanoate [cytosol] + L-Glutamate [periplasm] <=> L-Glutamate [cytosol] + 4-Aminobutanoate [periplasm]

32. 4-aminobutyrate transport in via proton symport (periplasm)
   4-Aminobutanoate [periplasm] + H+ [periplasm] => 4-Aminobutanoate [cytosol] + H+ [cytosol]
   Genes: WP_013488623.1

33. Glycerol transport via channel (periplasm)
   Glycerol [cytosol] <=> Glycerol [periplasm]
   Genes: none (spontaneous)

34. H2O transport via diffusion (periplasm)
   H2O [periplasm] <=> H2O [cytosol]
   Genes: none (spontaneous)

35. H2s transport (periplasm)
   Hydrogen sulfide [cytosol] => Hydrogen sulfide [periplasm]
   Genes: none (spontaneous)

36. Hydrogen transport diffusion (periplasm)
   H2 [periplasm] <=> H2 [cytosol]
   Genes: none (spontaneous)

37. L-histidine transport via ABC system (periplasm), EC 3.6.3.21
   ATP [cytosol] + H2O [cytosol] + L-Histidine [periplasm] => ADP [cytosol] + H+ [cytosol] + L-Histidine [cytosol] + Phosphate [cytosol]
   Genes: WP_013490694.1 and WP_013490695.1

38. L-histidine reversible transport via proton symport (periplasm)
   H+ [periplasm] + L-Histidine [periplasm] <=> H+ [cytosol] + L-Histidine [cytosol]
   Genes: WP_013488623.1

39. L-lysine transport via ABC system (periplasm), EC 3.6.3.21
   ATP [cytosol] + H2O [cytosol] + L-Lysine [periplasm] => ADP [cytosol] + H+ [cytosol] + L-Lysine [cytosol] + Phosphate [cytosol]
   Genes: WP_013490694.1 and WP_013490695.1

40. Methanol reversible transport via diffusion (periplasm)
   Methanol [periplasm] <=> Methanol [cytosol]
   Genes: none (spontaneous)

41. Oxalate:Formate antiporter (periplasm)
   Formate [cytosol] + Oxalate [periplasm] <=> Oxalate [cytosol] + Formate [periplasm]
   Genes: WP_013488831.1

42. Phosphatidylethanolamine transport via ABC system (n-C12:0, periplasm)
   ATP [cytosol] + H2O [cytosol] + Phosphatidylethanolamine (didodecanoyl, n-C12:0) [cytosol] => ADP [cytosol] + H+ [cytosol] + Phosphate [cytosol] + Phosphatidylethanolamine (didodecanoyl, n-C12:0) [periplasm]
   Genes: WP_013487487.1 or WP_013487597.1 or WP_013489153.1

43. Phosphatidylethanolamine transport via ABC system (n-C14:0, periplasm)
   ATP [cytosol] + H2O [cytosol] + Phosphatidylethanolamine (ditetradecanoyl, n-C14:0) [cytosol] => ADP [cytosol] + H+ [cytosol] + Phosphate [cytosol] + Phosphatidylethanolamine (ditetradecanoyl, n-C14:0) [periplasm]
   Genes: WP_013487487.1 or WP_013487597.1 or WP_013489153.1

44. Phosphatidylethanolamine transport via ABC system (n-C14:1, periplasm)
   ATP [cytosol] + H2O [cytosol] + Phosphatidylethanolamine (ditetradec-7-enoyl, n-C14:1) [cytosol] => ADP [cytosol] + H+ [cytosol] + Phosphate [cytosol] + Phosphatidylethanolamine (ditetradec-7-enoyl, n-C14:1) [periplasm]
   Genes: WP_013487487.1 or WP_013487597.1 or WP_013489153.1

45. Phosphatidylethanolamine transport via ABC system (n-C16:0, periplasm)
   ATP [cytosol] + H2O [cytosol] + Phosphatidylethanolamine (dihexadecanoyl, n-C16:0) [cytosol] => ADP [cytosol] + H+ [cytosol] + Phosphate [cytosol] + Phosphatidylethanolamine (dihexadecanoyl, n-C16:0) [periplasm]
   Genes: WP_013487487.1 or WP_013487597.1 or WP_013489153.1

46. Phosphatidylethanolamine transport via ABC system (n-C18:0, periplasm)
   ATP [cytosol] + H2O [cytosol] + Phosphatidylethanolamine (dioctadecanoyl, n-C18:0) [cytosol] => ADP [cytosol] + H+ [cytosol] + Phosphate [cytosol] + Phosphatidylethanolamine (dioctadecanoyl, n-C18:0) [periplasm]
   Genes: WP_013487487.1 or WP_013487597.1 or WP_013489153.1

47. Phosphatidylethanolamine transport via ABC system (n-C18:1, periplasm)
   ATP [cytosol] + H2O [cytosol] + Phosphatidylethanolamine (dioctadec-11-enoyl, n-C18:1) [cytosol] => ADP [cytosol] + H+ [cytosol] + Phosphate [cytosol] + Phosphatidylethanolamine (dioctadec-11-enoyl, n-C18:1) [periplasm]
   Genes: WP_013487487.1 or WP_013487597.1 or WP_013489153.1

48. Phosphatidylglycerol transport via ABC system (n-C14:1, periplasm)
   ATP [cytosol] + H2O [cytosol] + Phosphatidylglycerol (ditetradec-7-enoyl, n-C14:1) [cytosol] => ADP [cytosol] + H+ [cytosol] + Phosphate [cytosol] + Phosphatidylglycerol (ditetradec-7-enoyl, n-C14:1) [periplasm]
   Genes: WP_013487487.1 or WP_013487597.1 or WP_013489153.1

49. Phosphatidylglycerol transport via ABC system (n-C16:1, periplasm)
   ATP [cytosol] + H2O [cytosol] + Phosphatidylglycerol (dihexadec-9-enoyl, n-C16:1) [cytosol] => ADP [cytosol] + H+ [cytosol] + Phosphate [cytosol] + Phosphatidylglycerol (dihexadec-9-enoyl, n-C16:1) [periplasm]
   Genes: WP_013487487.1 or WP_013487597.1 or WP_013489153.1

50. Protoheme transport via ABC system (periplasm), EC 3.6.3.41
   ATP [cytosol] + H2O [cytosol] + Protoheme [cytosol] => ADP [cytosol] + H+ [cytosol] + Phosphate [cytosol] + Protoheme [periplasm]
   Genes: WP_013488094.1 and WP_013488095.1 and WP_013488102.1

51. Na+/Propionate symporter (periplasm)
   Sodium [periplasm] + Propionate (n-C3:0) [periplasm] => Sodium [cytosol] + Propionate (n-C3:0) [cytosol]

52. L-Prolinylglycine (Pro-Gly) transport via ABC system (periplasm)
   ATP [cytosol] + H2O [cytosol] + L-Prolinylglycine [periplasm] => ADP [cytosol] + H+ [cytosol] + Phosphate [cytosol] + L-Prolinylglycine [cytosol]
   Genes: WP_013486653.1 and WP_013486654.1 and WP_013486655.1 and WP_013486750.1 and WP_041808488.1

53. Putrescine transport via ABC system (periplasm), EC 3.6.3.31
   ATP [cytosol] + H2O [cytosol] + Putrescine [periplasm] => ADP [cytosol] + H+ [cytosol] + Phosphate [cytosol] + Putrescine [cytosol]
   Genes: WP_013486959.1

54. D-ribose transport via ABC system (periplasm), EC 3.6.3.17
   ATP [cytosol] + H2O [cytosol] + D-Ribose [periplasm] => ADP [cytosol] + H+ [cytosol] + Phosphate [cytosol] + D-Ribose [cytosol]
   Genes: WP_013487815.1

55. Salicin transport via PEPPyr  periplasm
   Phosphoenolpyruvate [cytosol] + Salicin [periplasm] => Pyruvate [cytosol] + Salicin 6-phosphate [cytosol]

56. L-serine reversible transport via proton symport (periplasm)
   H+ [periplasm] + L-Serine [periplasm] <=> H+ [cytosol] + L-Serine [cytosol]

57. L-serine via sodium symport (periplasm)
   Sodium [periplasm] + L-Serine [periplasm] => Sodium [cytosol] + L-Serine [cytosol]
   Genes: WP_013488738.1

58. L-tyrosine reversible transport via proton symport (periplasm)
   H+ [periplasm] + L-Tyrosine [periplasm] <=> H+ [cytosol] + L-Tyrosine [cytosol]
   Genes: WP_013488623.1

59. D-xylose transport via ABC system (periplasm)
   ATP [cytosol] + H2O [cytosol] + D-Xylose [periplasm] => ADP [cytosol] + H+ [cytosol] + Phosphate [cytosol] + D-Xylose [cytosol]
   Genes: WP_013487098.1 and WP_013487815.1 and WP_013487816.1

60. L-cysteine export via ABC system (cytoplasm to periplasm), EC 3.6.3.21
   ATP [cytosol] + L-Cysteine [cytosol] + H2O [cytosol] => ADP [cytosol] + H+ [cytosol] + Phosphate [cytosol] + L-Cysteine [periplasm]
   Genes: WP_013486879.1 and WP_013486880.1

61. L-cysteine uptake via ABC system (periplasm), EC 3.6.3.21
   ATP [cytosol] + H2O [cytosol] + L-Cysteine [periplasm] => ADP [cytosol] + L-Cysteine [cytosol] + H+ [cytosol] + Phosphate [cytosol]

62. L-cysteine export via facilitated transport
   L-Cysteine [cytosol] => L-Cysteine [periplasm]
   Genes: WP_013488614.1 or WP_013488748.1

63. Glutathione export via ABC system (cytoplasm to periplasm)
   ATP [cytosol] + Reduced glutathione [cytosol] + H2O [cytosol] => ADP [cytosol] + H+ [cytosol] + Phosphate [cytosol] + Reduced glutathione [periplasm]
   Genes: WP_013488984.1 or (WP_013486879.1 and WP_013486880.1)

64. Reduced glutathione via ABC system (periplasm)
   ATP [cytosol] + H2O [cytosol] + Reduced glutathione [periplasm] => ADP [cytosol] + Reduced glutathione [cytosol] + H+ [cytosol] + Phosphate [cytosol]
   Genes: (WP_013486654.1 and WP_013486655.1 and WP_013486750.1 and WP_013487672.1) or (WP_013486654.1 and WP_013486750.1 and WP_013487672.1 and WP_013490771.1)

Subsystem: Transport, Inner Membrane